One subsystem of Gut microbiome atlas model msp_0885, a genome-scale metabolic model of unclassified Roseburia (metagenomic species pangenome msp_0885): 3 reactions.
The model file names no subsystems; reactions are grouped by the subsystem or pathway that their identifiers have in BiGG, VMH, KEGG or MetaCyc, so a group may be only a fragment of its pathway.

reaction | equation | compartment | EC | gene rule | PMID
D-Fructose-6-phosphate D-erythrose-4-phosphate-lyase | Phosphate + H+ + D-fructose-6-phosphate => H2O + Acetylphosphate + D-Erythrose4-phosphate | cytosol | 4.1.2.9, 4.1.2.22 | - | -
D-Fructose 6-phosphate:D-glyceraldehyde-3-phosphate glycolaldehyde | D-fructose-6-phosphate + Glyceraldehyde3-phosphate <=> D-Xylulose5-phosphate + D-Erythrose4-phosphate | cytosol | 2.2.1.1 | - | -
Sedoheptulose 1,7-bisphosphate D-glyceraldehyde-3-phosphate-lyase | Sedoheptulose 1,7-bisphosphate <=> Glycerone-phosphate + D-Erythrose4-phosphate | cytosol | 4.1.2.13 | - | -

Subsystem: Carbon fixation in photosynthetic organisms